Organism: Oryza sativa ssp. japonica
Source: MapMan bin assignment (PLAZA 5.0)

Genes assigned to this bin (2):
- LOC107277292 (probable phosphoribosylformylglycinamidine synthase, chloroplastic/mitochondrial)
- LOC4324899 (probable phosphoribosylformylglycinamidine synthase, chloroplastic/mitochondrial)

MapMan bin: Nucleotide metabolism > purines > ribonucleotide (RN) anabolism > formylglycinamidine RN synthase
Identifier: 6.1.1.4
Parent bin: Nucleotide metabolism > purines > ribonucleotide (RN) anabolism
